MapMan bin: Redox homeostasis > thiol-based redox regulation > thioredoxin reductase activities > ferredoxin-dependent thioredoxin reductase (FTR) complex
Species: Cardamine hirsuta
Database: MapMan bin assignment (PLAZA 5.0)
Identifier: 10.4.1.2
Parent bin: Redox homeostasis > thiol-based redox regulation > thioredoxin reductase activities
Child terms with annotated genes: Redox homeostasis > thiol-based redox regulation > thioredoxin reductase activities > ferredoxin-dependent thioredoxin reductase (FTR) complex > subunit alpha (2); Redox homeostasis > thiol-based redox regulation > thioredoxin reductase activities > ferredoxin-dependent thioredoxin reductase (FTR) complex > subunit beta (1)

Redox homeostasis > thiol-based redox regulation > thioredoxin reductase activities > ferredoxin-dependent thioredoxin reductase (FTR) complex > subunit alpha (2):
CARHR190070, CARHR204630

Redox homeostasis > thiol-based redox regulation > thioredoxin reductase activities > ferredoxin-dependent thioredoxin reductase (FTR) complex > subunit beta (1):
CARHR102650
